# Riboflavin metabolism - Cryptosporidium hominis
KEGG pathway cho00740
Organism: Cryptosporidium hominis (Eukaryotes > Protists > Alveolates > Apicomplexans)
Derived from the reference map by orthology, which does not show that the pathway is active here.
Class: Metabolism > Metabolism of cofactors and vitamins

[Reactions]
2,5-Diamino-6-(5-phospho-D-ribitylamino)pyrimidin-4(3H)-one => 5-Amino-6-(5'-phospho-D-ribitylamino)uracil. 2,5-Diamino-6-(5-phospho-D-ribitylamino)pyrimidin-4(3H)-one + H2O <=> 5-Amino-6-(5'-phospho-D-ribitylamino)uracil + Ammonia (R09377). Catalysed by tRNA pseudouridine32 synthase / 2,5-diamino-6-(5-phospho-D-ribitylamino)-pyrimidin-4(3H)-one deaminase: Chro.20259.
FMN => Riboflavin. FMN + H2O <=> Riboflavin + Orthophosphate (R00548, EC 3.1.3.2). Catalysed by tartrate-resistant acid phosphatase type 5: Chro.20071, Chro.80016.
